Organism: Oryza sativa Kitaake
Source: MapMan bin assignment (PLAZA 5.0)

Genes assigned to this bin (1):
- OsKitaake03g135200

MapMan bin: RNA biosynthesis > RNA polymerase II-dependent transcription > transcription elongation > ELONGATOR transcription elongation complex > component ELP6
Identifier: 15.3.5.2.6
Parent bin: RNA biosynthesis > RNA polymerase II-dependent transcription > transcription elongation > ELONGATOR transcription elongation complex
